Nitrotoluene degradation - Brachybacterium ginsengisoli
KEGG pathway bgg00633
Organism: Brachybacterium ginsengisoli (Prokaryotes > Bacteria > Actinomycetota > Brachybacterium)
Derived from the reference map by orthology, which does not show that the pathway is active here.
Class: Metabolism > Xenobiotics biodegradation and metabolism

Reactions:
* Trinitrotoluene => 4-Hydroxylamino-2,6-dinitrotoluene. Trinitrotoluene + 2 NADPH + 2 H+ <=> 4-Hydroxylamino-2,6-dinitrotoluene + 2 NADP+ + H2O (R08014, EC 1.-.-.-). Catalysed by N-ethylmaleimide reductase: CFK41_06700.
* Trinitrotoluene => 4-Hydroxylamino-2,6-dinitrotoluene. Trinitrotoluene + 2 NADH + 2 H+ <=> 4-Hydroxylamino-2,6-dinitrotoluene + 2 NAD+ + H2O (R08017, EC 1.-.-.-). Catalysed by N-ethylmaleimide reductase: CFK41_06700.
* Trinitrotoluene => 2-Hydroxylamino-4,6-dinitrotoluene. Trinitrotoluene + 2 NADH + 2 H+ <=> 2-Hydroxylamino-4,6-dinitrotoluene + 2 NAD+ + H2O (R08042, EC 1.-.-.-). Catalysed by N-ethylmaleimide reductase: CFK41_06700.
